Path2Models BMID000000140798: Tyrosine metabolism
Organism: Rickettsia rickettsii (strain Sheila Smith)
5 reactions and 2 genes.
The model assigns no subsystems; reactions are grouped by the KEGG pathway of their KEGG reaction, so a group may be only a fragment of its pathway. Arrows are two-way because the pipeline did not curate directions.

- 2 H(+) + NADH(2-) + succinate(2-) <=> 4-oxobutanoate + H2O + NAD(+) in the intracellular. Succinate-semialdehyde:NAD+ oxidoreductase (EC 1.2.1.16, 1.2.1.24), encoded by A1G_RS03150. KEGG R00713.
- 2 H(+) + succinate(2-) + NADPH <=> 4-oxobutanoate + H2O + NADP(+) in the intracellular. Succinate-semialdehyde:NADP+ oxidoreductase (EC 1.2.1.16, 1.2.1.79), encoded by A1G_RS03150. KEGG R00714.
- 2-oxoglutarate + L-tyrosine zwitterion <=> 3-(4-hydroxyphenyl)pyruvate + L-glutamate in the intracellular. L-tyrosine:2-oxoglutarate aminotransferase (EC 2.6.1.1, 2.6.1.5, 2.6.1.57, 2.6.1.9), encoded by A1G_RS00620. KEGG R00734.
- H(+) + H2O + dioxygen + L-tyrosine zwitterion <=> H(+) + NH4(+) + 3-(4-hydroxyphenyl)pyruvate + hydrogen peroxide in the intracellular. L-Tyrosine:oxygen oxidoreductase (deaminating) (EC 1.4.3.2), encoded by A1G_RS00620. KEGG R00729.
- pyruvate + L-tyrosine zwitterion <=> 3-(4-hydroxyphenyl)pyruvate + L-alanine zwitterion in the intracellular. L-tyrosine:pyruvate aminotransferase (EC 2.6.1.58), encoded by A1G_RS00620. KEGG R09254.

Genes: A1G_RS03150, A1G_RS00620